XMP biosynthesis via de novo pathway in Mangrovibacter phragmitis

Class: Purine metabolism. Proteins placed by automatic annotation (unreviewed entries).

Sub-pathway: XMP from IMP
Step 1 of 1: IMP dehydrogenase (EC 1.1.1.205). Genes: guaB (A9B99_18915, A0A1B7L6G7)
  IMP + NAD(+) + H2O = XMP + NADH + H(+) [RHEA:11708]
